Organism: Cicer arietinum ICC4958
Source: Carietinum_icc4958Cyc enzyme list, placed on PMN pathways by enzyme name (computationally predicted pathway/genome database)

Reactions in order:
1. formaldehyde + a tetrahydrofolate => a 5,10-methylenetetrahydrofolate + H2O (EC 2.1.2; spontaneous)
2. a 5,10-methylenetetrahydrofolate + NADP+ <=> a 5,10-methenyltetrahydrofolate + NADPH (EC 1.5.1.5)
   enzyme: methylenetetrahydrofolate dehydrogenase, encoded by Ca_06440, Ca_04368, Ca_10794, Ca_12124, Ca_05411
3. a 5,10-methenyltetrahydrofolate + H2O <=> an N10-formyltetrahydrofolate + H+ (EC 3.5.4.9)
   enzyme: methenyltetrahydrofolate cyclohydrolase, encoded by Ca_06440, Ca_04368, Ca_10794, Ca_12124, Ca_05411
4. an N10-formyltetrahydrofolate + H2O => a tetrahydrofolate + formate + H+ (EC 3.5.1.10)
   enzyme: formyltetrahydrofolate deformylase, encoded by Ca_05844, Ca_22631

Genes (7): Ca_06440, Ca_04368, Ca_10794, Ca_12124, Ca_05411, Ca_05844, Ca_22631

The pathway described above is: formaldehyde oxidation VII (THF pathway)

Identifier: PWY-7909
Pathway class: Formaldehyde Oxidation
Linked pathways: formate -> formate assimilation into 5,10-methylenetetrahydrofolate -> formate oxidation to CO2
Evidence in the reference record: computational
